Methionine biosynthesis in Panacibacter ginsenosidivorans Gsoil1550

Genome GCF_007971225.1 (Bacteroidota); 8 of 10 orthologous groups present.

- ThrA, Homoserine dehydrogenase (COG0460; EC 1.1.1.3): FRZ67_RS00695 (WP_147187689.1, 418 aa), FRZ67_RS04215 (WP_147188337.1, 814 aa)
  (1) L-homoserine + NAD(+) = L-aspartate 4-semialdehyde + NADH + H(+). (2) L-homoserine + NADP(+) = L-aspartate 4-semialdehyde + NADPH + H(+)
- MetC, Cystathionine gamma-synthase (COG0626; EC 2.5.1.48): FRZ67_RS00710 (WP_147187692.1, 400 aa), FRZ67_RS04100 (WP_147188315.1, 380 aa), FRZ67_RS12030 (WP_147189802.1, 379 aa), FRZ67_RS15495 (WP_147190870.1, 393 aa), FRZ67_RS21640 (WP_147192650.1, 394 aa)
  O-succinyl-L-homoserine + L-cysteine = L,L-cystathionine + succinate + H(+)
- MET2, Homoserine O-acetyltransferase (COG2021; EC 2.3.1.31): FRZ67_RS00700 (WP_147187690.1, 352 aa)
  L-homoserine + acetyl-CoA = O-acetyl-L-homoserine + CoA
- MET17, O-acetylhomoserine sulfhydrylase (COG2873; EC 2.5.1.49): FRZ67_RS00705 (WP_147187691.1, 441 aa)
  O-acetyl-L-homoserine + methanethiol = L-methionine + acetate + H(+)
- MetE, Methionine synthase II (cobalamin-independent) (COG0620; EC 2.1.1.14): FRZ67_RS05885 (WP_147188653.1, 370 aa)
  5-methyltetrahydropteroyltri-L-glutamate + L-homocysteine = tetrahydropteroyltri-L-glutamate + L-methionine
- MetH1, Methionine synthase I (cobalamin-dependent), methyltransferase domain (COG0646; EC 2.1.1.13): FRZ67_RS15025 (WP_147190692.1, 337 aa)
  (6S)-5-methyl-5,6,7,8-tetrahydrofolate + L-homocysteine = (6S)-5,6,7,8-tetrahydrofolate + L-methionine
- MetH2, Methionine synthase I, cobalamin-binding domain (COG1410; EC 2.1.1.13): FRZ67_RS15030 (WP_147190695.1, 905 aa)
  (6S)-5-methyl-5,6,7,8-tetrahydrofolate + L-homocysteine = (6S)-5,6,7,8-tetrahydrofolate + L-methionine
- MetK, S-adenosylmethionine synthetase (COG0192; EC 2.5.1.6): FRZ67_RS17715 (WP_147191731.1, 417 aa)
  L-methionine + ATP + H2O = S-adenosyl-L-methionine + phosphate + diphosphate
Not found in this genome: MetA (COG1897), MetK2 (COG1812)
